Pathway: Nitrotoluene degradation - Haliscomenobacter hydrossis
KEGG pathway hhy00633
Organism: Haliscomenobacter hydrossis (Prokaryotes > Bacteria > Bacteroidota > Haliscomenobacter)
Projected from a reference pathway through KEGG orthologs, so not all of it need apply to this organism.
Class: Metabolism > Xenobiotics biodegradation and metabolism

Reactions
  Trinitrotoluene => 4-Hydroxylamino-2,6-dinitrotoluene. Trinitrotoluene + 2 NADPH + 2 H+ <=> 4-Hydroxylamino-2,6-dinitrotoluene + 2 NADP+ + H2O (R08014, EC 1.-.-.-). Catalysed by N-ethylmaleimide reductase: Halhy_6180, Halhy_1133.
  2,4-Diamino-6-nitrotoluene <=> 2,4-Diamino-6-hydroxylaminotoluene (R08034, EC 1.12.99.6). Catalysed by hydrogenase large subunit: Halhy_1822; hydrogenase small subunit: Halhy_1821.
  Trinitrotoluene => 4-Hydroxylamino-2,6-dinitrotoluene. Trinitrotoluene + 2 NADH + 2 H+ <=> 4-Hydroxylamino-2,6-dinitrotoluene + 2 NAD+ + H2O (R08017, EC 1.-.-.-). Catalysed by N-ethylmaleimide reductase: Halhy_6180, Halhy_1133.
  Trinitrotoluene => 2-Hydroxylamino-4,6-dinitrotoluene. Trinitrotoluene + 2 NADH + 2 H+ <=> 2-Hydroxylamino-4,6-dinitrotoluene + 2 NAD+ + H2O (R08042, EC 1.-.-.-). Catalysed by N-ethylmaleimide reductase: Halhy_6180, Halhy_1133.
